Organism: Thioploca ingrica, genome GCA_000828835.1 (Gammaproteobacteria); 7 of 13 orthologous groups of one pathway present.

- PanB, Ketopantoate hydroxymethyltransferase (COG0413; EC 2.1.2.11): THII_1562 (BAP55859.1, 264 aa)
- PanE, Ketopantoate reductase (COG1893; EC 1.1.1.169): THII_1880 (BAP56177.1, 317 aa)
- PanD, Aspartate 1-decarboxylase (COG0853; EC 4.1.1.11): THII_3869 (BAP58166.1, 126 aa)
- PanC, Pantothenate synthetase (pantoate--beta-alanine ligase, AMP-forming) (COG0414; EC 6.3.2.1): THII_0663 (BAP54960.1, 284 aa)
- CoaBC, Phosphopantothenoylcysteine synthetase (COG0452; EC 4.1.1.36;EC 6.3.2.5): THII_0929 (BAP55226.1, 404 aa)
- CoaD, Phosphopantetheine adenylyltransferase (COG0669; EC 2.7.7.3): THII_0151 (BAP54448.1, 159 aa)
- CoaE, Dephospho-CoA kinase (COG0237; EC 2.7.1.24): THII_1981 (BAP56278.1, 206 aa)
Not found in this genome: GadA (COG0076), aPPS (COG1701), CoaA (COG1072), PanK (COG5146), PoK (COG1829), CAB4 (COG1019)

Pathway or system: Pantothenate/CoA biosynthesis.
